Brassinosteroid biosynthesis II

Organism: Corchorus capsularis
Source: Plant Reactome R-CCP-1119456; GO: brassinosteroid biosynthetic process (GO:0016132)

Inferred computationally, by protein orthology, from the curated rice pathway; names of forms and residue numbers follow that pathway's proteins.

Parent pathway: Hormone signaling, transport, and metabolism

Steps:

(1) (22alpha)-hydroxy-campest-4-en-3-one+NADPH->(22alpha)-hydroxy-5alpha-campestan-3-one+NADP+
Reaction: (22alpha)-hydroxy-campest-4-en-3-one + NADPH + H+ -> (22alpha)-hydroxy-5alpha-campestan-3-one + NADP+
Takes place in: cytosol
Catalysed by: 3-oxo-5-alpha-steroid 4-dehydrogenase, 3-oxo-5-alpha-steroid 4-dehydrogenase activity (EC 1.3.99.5)
Where:
  (22alpha)-hydroxy-campest-4-en-3-one = (22S)-22-hydroxycampest-4-en-3-one
  (22alpha)-hydroxy-5alpha-campestan-3-one = (5alpha,22S,24R)-22-hydroxyergostan-3-one
  3-oxo-5-alpha-steroid 4-dehydrogenase = any of CCACVL1_25186, Homologues of 3-oxo-5-alpha-steroid 4-dehydrogenase (LOC_OS04G48750.1), CCACVL1_20224
  Homologues of 3-oxo-5-alpha-steroid 4-dehydrogenase (LOC_OS04G48750.1) = any of CCACVL1_26067, CCACVL1_16748

Participating genes (4): CCACVL1_16748, CCACVL1_20224, CCACVL1_25186, CCACVL1_26067